Organism: Pongo abelii. Proteins placed by automatic annotation (unreviewed entries).

Member: prostaglandin-E synthase (EC 5.3.99.3). Genes: LOC100434336 (H2N6U3), PTGES3 (A0A2J8UHH5)
  prostaglandin H2 = prostaglandin E2 [RHEA:12893]
Member: prostaglandin-E synthase (EC 5.3.99.3). Genes: PTGES2 (H2PTI1)
  prostaglandin H2 = prostaglandin E2 [RHEA:12893]
  prostaglandin H2 = (12S)-hydroxy-(5Z,8E,10E)-heptadecatrienoate + malonaldehyde [RHEA:48644]
Member: prostaglandin-endoperoxide synthase (EC 1.14.99.1). Genes: PTGS1 (H2PTA4)
  (9Z,12Z)-octadecadienoate + AH2 + O2 = (13S)-hydroxy-(9Z,11E)-octadecadienoate + A + H2O [RHEA:75451]
  (9Z,12Z)-octadecadienoate + AH2 + O2 = (13R)-hydroxy-(9Z,11E)-octadecadienoate + A + H2O [RHEA:75455]
  (5Z,8Z,11Z,14Z)-eicosatetraenoate + AH2 + 2 O2 = prostaglandin H2 + A + H2O [RHEA:23728]
  (9Z,12Z)-octadecadienoate + AH2 + O2 = (9S)-hydroxy-(10E,12Z)-octadecadienoate + A + H2O [RHEA:75459]
  (9Z,12Z)-octadecadienoate + AH2 + O2 = (9R)-hydroxy-(10E,12Z)-octadecadienoate + A + H2O [RHEA:75447]
  (5Z,8Z,11Z,14Z)-eicosatetraenoate + 2 O2 = prostaglandin G2 [RHEA:42596]
  prostaglandin G2 + AH2 = prostaglandin H2 + A + H2O [RHEA:42600]
Member: prostaglandin-endoperoxide synthase (EC 1.14.99.1). Genes: PTGS1 (A0A2J8SFF6)
  (9Z,12Z)-octadecadienoate + AH2 + O2 = (13S)-hydroxy-(9Z,11E)-octadecadienoate + A + H2O [RHEA:75451]
  (9Z,12Z)-octadecadienoate + AH2 + O2 = (13R)-hydroxy-(9Z,11E)-octadecadienoate + A + H2O [RHEA:75455]
  (9Z,12Z)-octadecadienoate + AH2 + O2 = (9R)-hydroxy-(10E,12Z)-octadecadienoate + A + H2O [RHEA:75447]
  (9Z,12Z)-octadecadienoate + AH2 + O2 = (9S)-hydroxy-(10E,12Z)-octadecadienoate + A + H2O [RHEA:75459]
  (5Z,8Z,11Z,14Z)-eicosatetraenoate + AH2 + 2 O2 = prostaglandin H2 + A + H2O [RHEA:23728]
  prostaglandin G2 + AH2 = prostaglandin H2 + A + H2O [RHEA:42600]
  (5Z,8Z,11Z,14Z)-eicosatetraenoate + 2 O2 = prostaglandin G2 [RHEA:42596]
Member: prostaglandin-endoperoxide synthase (EC 1.14.99.1). Genes: PTGS1 (A0A2J8SFE3)
  (9Z,12Z)-octadecadienoate + AH2 + O2 = (13S)-hydroxy-(9Z,11E)-octadecadienoate + A + H2O [RHEA:75451]
  (9Z,12Z)-octadecadienoate + AH2 + O2 = (13R)-hydroxy-(9Z,11E)-octadecadienoate + A + H2O [RHEA:75455]
  (9Z,12Z)-octadecadienoate + AH2 + O2 = (9S)-hydroxy-(10E,12Z)-octadecadienoate + A + H2O [RHEA:75459]
  (5Z,8Z,11Z,14Z)-eicosatetraenoate + AH2 + 2 O2 = prostaglandin H2 + A + H2O [RHEA:23728]
  (9Z,12Z)-octadecadienoate + AH2 + O2 = (9R)-hydroxy-(10E,12Z)-octadecadienoate + A + H2O [RHEA:75447]
  prostaglandin G2 + AH2 = prostaglandin H2 + A + H2O [RHEA:42600]
  (5Z,8Z,11Z,14Z)-eicosatetraenoate + 2 O2 = prostaglandin G2 [RHEA:42596]
Member: prostaglandin-endoperoxide synthase (EC 1.14.99.1). Genes: PTGS2 (H2N4D1)
  (9Z,12Z)-octadecadienoate + AH2 + O2 = (9S)-hydroxy-(10E,12Z)-octadecadienoate + A + H2O [RHEA:75459]
  (9Z,12Z)-octadecadienoate + AH2 + O2 = (13S)-hydroxy-(9Z,11E)-octadecadienoate + A + H2O [RHEA:75451]
  (9Z,12Z)-octadecadienoate + AH2 + O2 = (13R)-hydroxy-(9Z,11E)-octadecadienoate + A + H2O [RHEA:75455]
  (9Z,12Z)-octadecadienoate + AH2 + O2 = (9R)-hydroxy-(10E,12Z)-octadecadienoate + A + H2O [RHEA:75447]
  (5Z,8Z,11Z,14Z)-eicosatetraenoate + AH2 + 2 O2 = prostaglandin H2 + A + H2O [RHEA:23728]
  prostaglandin G2 + AH2 = prostaglandin H2 + A + H2O [RHEA:42600]
  (5Z,8Z,11Z,14Z)-eicosatetraenoate + 2 O2 = prostaglandin G2 [RHEA:42596]
  (5Z,8Z,11Z,14Z,17Z)-eicosapentaenoate + AH2 + O2 = (11R)-hydroxy-(5Z,8Z,12E,14Z,17Z)-eicosapentaenoate + A + H2O [RHEA:50848]
  2-(5Z,8Z,11Z,14Z)-eicosatetraenoyl-sn-glycero-3-phosphoethanolamine + 2 O2 = 2-(prostaglandin G2)-sn-glycero-3-phosphoethanolamine [RHEA:54204]
  (8Z,11Z,14Z)-eicosatrienoate + 2 O2 = prostaglandin G1 [RHEA:50424]
  (4Z,7Z,10Z,13Z,16Z,19Z)-docosahexaenoate + AH2 + O2 = 17R-hydroxy-(4Z,7Z,10Z,13Z,15E,19Z)-docosahexaenoate + A + H2O [RHEA:48816]
  (5Z,8Z,11Z,14Z,17Z)-eicosapentaenoate + AH2 + O2 = (15R)-hydroxy-(5Z,8Z,11Z,13E,17Z)-eicosapentaenoate + A + H2O [RHEA:48840]
  prostaglandin G1 + AH2 = prostaglandin H1 + A + H2O [RHEA:50432]
  prostaglandin G3 + AH2 = prostaglandin H3 + A + H2O [RHEA:50448]
  2-(5Z,8Z,11Z,14Z)-eicosatetraenoyl-sn-glycero-3-phosphocholine + AH2 + O2 = 2-[(15S)-hydroxy-(5Z,8Z,11Z,13E)-eicosatetraenoyl]-sn-glycero-3-phosphocholine + A + H2O [RHEA:53684]
  (4Z,7Z,10Z,13Z,16Z,19Z)-docosahexaenoate + AH2 + O2 = 13-hydroxy-(4Z,7Z,10Z,14E,16Z,19Z)-docosahexaenoate + A + H2O [RHEA:48820]
  2-(5Z,8Z,11Z,14Z)-eicosatetraenoyl-sn-glycero-3-phosphocholine + AH2 + O2 = 2-[(11R)-hydroxy-(5Z,8Z,12E,14Z)-eicosatetraenoyl]-sn-glycero-3-phosphocholine + A + H2O [RHEA:53676]
  2-(5Z,8Z,11Z,14Z-eicosatetraenoyl)-glycerol + 2 O2 = 2-glyceryl-prostaglandin G2 [RHEA:45288]
  2-(5Z,8Z,11Z,14Z)-eicosatetraenoyl-sn-glycero-3-phosphocholine + AH2 + O2 = 2-[(15R)-hydroxy-(5Z,8Z,11Z,13E)-eicosatetraenoyl]-sn-glycero-3-phosphocholine + A + H2O [RHEA:53680]
  2-(prostaglandin G2)-sn-glycero-3-phosphoethanolamine + AH2 = 2-(prostaglandin H2)-sn-glycero-3-phosphoethanolamine + A + H2O [RHEA:54208]
  2-(prostaglandin G2)-sn-glycero-3-phosphocholine + AH2 = 2-(prostaglandin H2)-sn-glycero-3-phosphocholine + A + H2O [RHEA:54216]
  (15S)-hydroperoxy-(5Z,8Z,11Z,13E)-eicosatetraenoate + AH2 = (15S)-hydroxy-(5Z,8Z,11Z,13E)-eicosatetraenoate + A + H2O [RHEA:48856]
  (5Z,8Z,11Z,14Z,17Z)-eicosapentaenoate + AH2 + O2 = (18S)-hydroxy-(5Z,8Z,11Z,14Z,16E)-eicosapentaenoate + A + H2O [RHEA:50200]
  (5S)-hydroxy-(6E,8Z,11Z,14Z)-eicosatetraenoate + AH2 + O2 = (5S,15S)-dihydroxy-(6E,8Z,11Z,13E)-eicosatetraenoate + A + H2O [RHEA:48808]
  (9Z,12Z)-octadecadienoate + AH2 + O2 = 13-hydroxy-(9Z,11E)-octadecadienoate + A + H2O [RHEA:50860]
  (5S)-hydroxy-(6E,8Z,11Z,14Z)-eicosatetraenoate + AH2 + O2 = (5S,11R)-dihydroxy-(6E,8Z,12E,14Z)-eicosatetraenoate + A + H2O [RHEA:48804]
  (5Z,8Z,11Z,14Z,17Z)-eicosapentaenoate + AH2 + O2 = (15S)-hydroxy-(5Z,8Z,11Z,13E,17Z)-eicosapentaenoate + A + H2O [RHEA:50196]
  (5Z,8Z,11Z,14Z)-eicosatetraenoate + O2 = 11R-hydroperoxy-(5Z,8Z,12E,14Z)-eicosatetraenoate [RHEA:42280]
  (5Z,8Z,11Z,14Z,17Z)-eicosapentaenoate + AH2 + O2 = (18R)-hydroxy-(5Z,8Z,11Z,14Z,16E)-eicosapentaenoate + A + H2O [RHEA:48836]
  (7Z,10Z,13Z,16Z,19Z)-docosapentaenoate + AH2 + O2 = 13R-hydroxy-(7Z,10Z,14E,16Z,19Z)-docosapentaenoate + A + H2O [RHEA:48852]
  (5Z,8Z,11Z,14Z)-eicosatetraenoate + O2 = (15R)-hydroperoxy-(5Z,8Z,11Z,13E)-eicosatetraenoate [RHEA:42284]
  (5Z,8Z,11Z,14Z,17Z)-eicosapentaenoate + 2 O2 = prostaglandin G3 [RHEA:50444]
  2-glyceryl-prostaglandin G2 + AH2 = 2-glyceryl-prostaglandin H2 + A + H2O [RHEA:45292]
  (9Z,12Z)-octadecadienoate + AH2 + O2 = 9-hydroxy-(10E,12Z)-octadecadienoate + A + H2O [RHEA:50864]
  2-(5Z,8Z,11Z,14Z)-eicosatetraenoyl-sn-glycero-3-phosphocholine + 2 O2 = 2-(prostaglandin G2)-sn-glycero-3-phosphocholine [RHEA:54212]
  (5Z,8Z,11Z,14Z)-eicosatetraenoate + AH2 + O2 = (15R)-hydroxy-(5Z,8Z,11Z,13E)-eicosatetraenoate + A + H2O [RHEA:50856]
  (5S)-hydroxy-(6E,8Z,11Z,14Z)-eicosatetraenoate + AH2 + O2 = (5S,15R)-dihydroxy-(6E,8Z,11Z,13E)-eicosatetraenoate + A + H2O [RHEA:48812]
  (5Z,8Z,11Z,14Z)-eicosatetraenoate + AH2 + O2 = (11R)-hydroxy-(5Z,8Z,12E,14Z)-eicosatetraenoate + A + H2O [RHEA:50852]

Pathway: prostaglandin biosynthesis (lipid metabolism) in Pongo abelii.
